Fatty acid metabolism in Spermophilus dauricus

Class: Lipid metabolism. Proteins placed by automatic annotation (unreviewed entries).

Member: palmitoyl-CoA hydrolase (EC 3.1.2.2). Genes: ENSSDAG00000023748.1 (A0A8C9QKP5)
  hexadecanoyl-CoA + H2O = hexadecanoate + CoA + H(+) [RHEA:16645]
  tetradecanoyl-CoA + H2O = tetradecanoate + CoA + H(+) [RHEA:40119]
  dodecanoyl-CoA + H2O = dodecanoate + CoA + H(+) [RHEA:30135]
  decanoyl-CoA + H2O = decanoate + CoA + H(+) [RHEA:40059]
  (9Z)-octadecenoyl-CoA + H2O = (9Z)-octadecenoate + CoA + H(+) [RHEA:40139]
  octadecanoyl-CoA + H2O = octadecanoate + CoA + H(+) [RHEA:30139]
  octanoyl-CoA + H2O = octanoate + CoA + H(+) [RHEA:30143]
Member: palmitoyl-CoA hydrolase (EC 3.1.2.2). Genes: ENSSDAG00000003193.1 (A0A8C9P7D3)
  hexadecanoyl-CoA + H2O = hexadecanoate + CoA + H(+) [RHEA:16645]
  tetradecanoyl-CoA + H2O = tetradecanoate + CoA + H(+) [RHEA:40119]
  dodecanoyl-CoA + H2O = dodecanoate + CoA + H(+) [RHEA:30135]
  butanoyl-CoA + H2O = butanoate + CoA + H(+) [RHEA:40111]
Member: palmitoyl-CoA hydrolase (EC 3.1.2.2). Genes: ENSSDAG00000023748.1 (A0A8C9QLC3)
  hexadecanoyl-CoA + H2O = hexadecanoate + CoA + H(+) [RHEA:16645]
  tetradecanoyl-CoA + H2O = tetradecanoate + CoA + H(+) [RHEA:40119]
  decanoyl-CoA + H2O = decanoate + CoA + H(+) [RHEA:40059]
  dodecanoyl-CoA + H2O = dodecanoate + CoA + H(+) [RHEA:30135]
  octadecanoyl-CoA + H2O = octadecanoate + CoA + H(+) [RHEA:30139]
  (9Z)-octadecenoyl-CoA + H2O = (9Z)-octadecenoate + CoA + H(+) [RHEA:40139]
  octanoyl-CoA + H2O = octanoate + CoA + H(+) [RHEA:30143]
Member: unspecific monooxygenase (EC 1.14.14.1). Genes: ENSSDAG00000001112.1 (A0A8C9P1G9)
  an organic molecule + reduced [NADPH--hemoprotein reductase] + O2 = an alcohol + oxidized [NADPH--hemoprotein reductase] + H2O + H(+) [RHEA:17149]
  (5Z,8Z,11Z,14Z,17Z)-eicosapentaenoate + reduced [NADPH--hemoprotein reductase] + O2 = 19-hydroxy-(5Z,8Z,11Z,14Z,17Z)-eicosapentaenoate + oxidized [NADPH--hemoprotein reductase] + H2O + H(+) [RHEA:39787]
  (5Z,8Z,11Z)-eicosatrienoate + reduced [NADPH--hemoprotein reductase] + O2 = 19-hydroxy-(5Z,8Z,11Z)-eicosatrienoate + oxidized [NADPH--hemoprotein reductase] + H2O + H(+) [RHEA:50076]
  dodecanoate + reduced [NADPH--hemoprotein reductase] + O2 = 11-hydroxydodecanoate + oxidized [NADPH--hemoprotein reductase] + H2O + H(+) [RHEA:39751]
  (4Z,7Z,10Z,13Z,16Z,19Z)-docosahexaenoate + reduced [NADPH--hemoprotein reductase] + O2 = 21-hydroxy-(4Z,7Z,10Z,13Z,16Z,19Z)-docosahexaenoate + oxidized [NADPH--hemoprotein reductase] + H2O + H(+) [RHEA:50088]
  tetradecanoate + reduced [NADPH--hemoprotein reductase] + O2 = 13-hydroxytetradecanoate + oxidized [NADPH--hemoprotein reductase] + H2O + H(+) [RHEA:50096]
Other members. Genes: ENSSDAG00000012636.1 (A0A8C9PXN0)
